# Histidine metabolism - Dickeya chrysanthemi
KEGG pathway dze00340
Organism: Dickeya chrysanthemi (Prokaryotes > Bacteria > Enterobacteria > Dickeya)
Derived from the reference map by orthology, which does not show that the pathway is active here.
Only part of this genome's gene assignments is listed here.
Class: Metabolism > Amino acid metabolism

[Histidine biosynthesis, PRPP => histidine (module M00026, complete in this genome)]
Step 1: 5-Phospho-alpha-D-ribose 1-diphosphate <=> 1-(5-Phospho-D-ribosyl)-ATP. 1-(5-Phospho-D-ribosyl)-ATP + Diphosphate <=> ATP + 5-Phospho-alpha-D-ribose 1-diphosphate (R01071, EC 2.4.2.17). Catalysed by ATP phosphoribosyltransferase: Dd1591_2329.
Step 2: 1-(5-Phospho-D-ribosyl)-ATP => Phosphoribosyl-AMP. 1-(5-Phospho-D-ribosyl)-ATP + H2O <=> Phosphoribosyl-AMP + Diphosphate (R04035, EC 3.6.1.31). Catalysed by phosphoribosyl-AMP cyclohydrolase / phosphoribosyl-ATP pyrophosphohydrolase: Dd1591_2336.
Step 3: Phosphoribosyl-AMP => 5-(5-Phospho-D-ribosylaminoformimino)-1-(5-phosphoribosyl)-imidazole-4-carboxamide. Phosphoribosyl-AMP + H2O <=> 5-(5-Phospho-D-ribosylaminoformimino)-1-(5-phosphoribosyl)-imidazole-4-carboxamide (R04037, EC 3.5.4.19). Catalysed by phosphoribosyl-AMP cyclohydrolase / phosphoribosyl-ATP pyrophosphohydrolase: Dd1591_2336.
Step 4: 5-(5-Phospho-D-ribosylaminoformimino)-1-(5-phosphoribosyl)-imidazole-4-carboxamide => N-(5'-Phospho-D-1'-ribulosylformimino)-5-amino-1-(5''-phospho-D-ribosyl)-4-imidazolecarboxamide. Reaction R04640.
Step 5: N-(5'-Phospho-D-1'-ribulosylformimino)-5-amino-1-(5''-phospho-D-ribosyl)-4-imidazolecarboxamide => D-erythro-1-(Imidazol-4-yl)glycerol 3-phosphate. Reaction R04558.
Step 6: D-erythro-1-(Imidazol-4-yl)glycerol 3-phosphate => 3-(Imidazol-4-yl)-2-oxopropyl phosphate. D-erythro-1-(Imidazol-4-yl)glycerol 3-phosphate <=> 3-(Imidazol-4-yl)-2-oxopropyl phosphate + H2O (R03457, EC 4.2.1.19). Catalysed by imidazoleglycerol-phosphate dehydratase / histidinol-phosphatase: Dd1591_2332.
Step 7: 3-(Imidazol-4-yl)-2-oxopropyl phosphate <=> L-Histidinol phosphate. L-Histidinol phosphate + 2-Oxoglutarate <=> 3-(Imidazol-4-yl)-2-oxopropyl phosphate + L-Glutamate (R03243, EC 2.6.1.9). Catalysed by histidinol-phosphate aminotransferase: Dd1591_2331.
Step 8: L-Histidinol phosphate => L-Histidinol. L-Histidinol phosphate + H2O <=> L-Histidinol + Orthophosphate (R03013, EC 3.1.3.15). Catalysed by imidazoleglycerol-phosphate dehydratase / histidinol-phosphatase: Dd1591_2332.
Step 9: L-Histidinol => L-Histidinal. Reaction R03012.
Step 10: L-Histidinal => L-Histidine. Reaction R01163.

[Further reactions]
  L-Histidine => Urocanate. L-Histidine <=> Urocanate + Ammonia (R01168, EC 4.3.1.3). Catalysed by histidine ammonia-lyase: Dd1591_1264.
  N-Formyl-L-glutamate => L-Glutamate. N-Formyl-L-glutamate + H2O <=> Formate + L-Glutamate (R00525, EC 3.5.1.68). Catalysed by N-formylglutamate deformylase: Dd1591_1252.
  L-Glutamate + L-Cysteine => gamma-L-Glutamyl-L-cysteine. ATP + L-Glutamate + L-Cysteine <=> ADP + Orthophosphate + gamma-L-Glutamyl-L-cysteine (R00894, EC 6.3.2.2). Catalysed by glutamate---cysteine ligase: Dd1591_0987.
  L-Histidine => Histamine. L-Histidine <=> Histamine + CO2 (R01167, EC 4.1.1.22). Catalysed by histidine decarboxylase: Dd1591_0272.

[Modules complete in this genome]
  Histidine biosynthesis, PRPP => histidine (M00026)
  Histidine degradation, histidine => N-formiminoglutamate => glutamate (M00045)
